Vesicle trafficking > post-Golgi trafficking > coat protein recruiting > ARF-GTPase guanyl-nucleotide exchange > ARF-GEF factor (BIG)
Lolium perenne, MapMan bin assignment (PLAZA 5.0)

Identifier: 22.3.2.2.2
Parent bin: Vesicle trafficking > post-Golgi trafficking > coat protein recruiting > ARF-GTPase guanyl-nucleotide exchange

Genes assigned to this bin (4):
- V3.Lp_chr2_0G6662
- V3.Lp_chr4_0G14392
- V3.Lp_chr4_0G23322
- V3.Lp_chr7_0.1G9990
